Phenylacetate degradation in Desulfonispora thiosulfatigenes DSM 11270

Class: Aromatic compound metabolism. Proteins placed by automatic annotation (unreviewed entries).

Member: phenylacetate--CoA ligase (EC 6.2.1.30). Genes: SAMN00017405_0603 (A0A1W1V8P1), SAMN00017405_0003 (A0A1W1VIN6)
  2-phenylacetate + ATP + CoA = phenylacetyl-CoA + AMP + diphosphate [RHEA:20956]
